Pathway: Ascorbate and aldarate metabolism - Bombiscardovia apis
KEGG pathway bapk00053
Organism: Bombiscardovia apis (Prokaryotes > Bacteria > Actinomycetota > Bombiscardovia)
Projected from a reference pathway through KEGG orthologs, so not all of it need apply to this organism.
Only part of this genome's gene assignments is listed here.
Class: Metabolism > Carbohydrate metabolism

[Reactions]
  UDP-glucose => UDP-glucuronate. UDP-glucose + H2O + 2 NAD+ <=> UDP-glucuronate + 2 NADH + 2 H+ (R00286, EC 1.1.1.22). Catalysed by UDPglucose 6-dehydrogenase: cps2K (KIMH_04020).
  Ascorbate => L-Ascorbate 6-phosphate. Protein N(pi)-phospho-L-histidine + Ascorbate <=> Protein histidine + L-Ascorbate 6-phosphate (R07671, EC 2.7.1.194). Catalysed by ascorbate PTS system EIIA or EIIAB component: KIMH_14280, KIMH_14350; ascorbate PTS system EIIB component: KIMH_14270, KIMH_14340; ascorbate PTS system EIIC component: KIMH_14330.
  L-Ribulose 5-phosphate <=> D-Xylulose 5-phosphate (R05850, EC 5.1.3.4). Catalysed by L-ribulose-5-phosphate 4-epimerase: araD (KIMH_03420).
